Organism: Olea europaea
Source: MapMan bin assignment (PLAZA 5.0)

Genes assigned to this bin (1):
- Oeu031567.1

MapMan bin: Protein biosynthesis > organelle machinery > mitochondrial ribosome > large ribosomal subunit proteome > component mtRPL28
Identifier: 17.7.1.1.25
Parent bin: Protein biosynthesis > organelle machinery > mitochondrial ribosome > large ribosomal subunit proteome
